Organism: Lolium perenne
Source: MapMan bin assignment (PLAZA 5.0)

Genes assigned to this bin (1):
- V3.Lp_chr7_0.1G11168

MapMan bin: Protein biosynthesis > ribosome biogenesis > small ribosomal subunit (SSU) > SSU proteome > component RPS14
Identifier: 17.1.3.1.15
Parent bin: Protein biosynthesis > ribosome biogenesis > small ribosomal subunit (SSU) > SSU proteome
